Organism: Anaerococcus lactolyticus ATCC 51172. Proteins placed by automatic annotation (unreviewed entries).

Sub-pathway: menaquinol from 1,4-dihydroxy-2-naphthoate
Step 2 of 2: demethylmenaquinone methyltransferase (EC 2.1.1.163). Genes: menG (HMPREF0072_1785, C2BHG5)
  a 2-demethylmenaquinol + S-adenosyl-L-methionine = a menaquinol + S-adenosyl-L-homocysteine + H(+) [RHEA:42640]

Not placed at a step:
Other members. Genes: HMPREF0072_1784 (C2BHG4)

Pathway: menaquinone biosynthesis (quinol/quinone metabolism) in Anaerococcus lactolyticus ATCC 51172.
